Organism: Hymenobacter edaphi. Proteins placed by automatic annotation (unreviewed entries).

Sub-pathway: UDP-alpha-D-glucuronate from UDP-alpha-D-glucose
Step 1 of 1: UDP-glucose 6-dehydrogenase (EC 1.1.1.22). Genes: DLM85_13685 (A0A328BFQ1), DLM85_00415 (A0A328BQJ3)
  UDP-alpha-D-glucose + 2 NAD(+) + H2O = UDP-alpha-D-glucuronate + 2 NADH + 3 H(+) [RHEA:23596]

Pathway: UDP-alpha-D-glucuronate biosynthesis (nucleotide-sugar biosynthesis) in Hymenobacter edaphi.
